L-proline biosynthesis in Novosphingobium taihuense

Class: Amino-acid biosynthesis. Proteins placed by automatic annotation (unreviewed entries).

Sub-pathway: L-glutamate 5-semialdehyde from L-glutamate
Step 1 of 2: glutamate 5-kinase (EC 2.7.2.11). Genes: proB (GGR37_003526, A0A7W7AE74)
  L-glutamate + ATP = L-glutamyl 5-phosphate + ADP [RHEA:14877]
Step 2 of 2: glutamate-5-semialdehyde dehydrogenase (EC 1.2.1.41). Genes: proA (GGR37_002825, A0A7W7EUL7)
  L-glutamate 5-semialdehyde + phosphate + NADP(+) = L-glutamyl 5-phosphate + NADPH + H(+) [RHEA:19541]

Sub-pathway: L-proline from L-glutamate 5-semialdehyde
Step 1 of 1: pyrroline-5-carboxylate reductase (EC 1.5.1.2). Genes: proC (GGR37_003530, A0A7W7AFE2)
  L-proline + NAD(+) = (S)-1-pyrroline-5-carboxylate + NADH + 2 H(+) [RHEA:14105]
  L-proline + NADP(+) = (S)-1-pyrroline-5-carboxylate + NADPH + 2 H(+) [RHEA:14109]
